Citric Acid Cycle in Kangiella geojedonensis YCS 5
Subsystem of EMBL GEMs Kangiella geojedonensis YCS 5, a genome-scale metabolic model of Kangiella geojedonensis YCS 5. It holds 12 reactions and 16 genes.
The model file names no subsystems; reactions are grouped by the subsystem or pathway that their identifiers have in BiGG, VMH, KEGG or MetaCyc, so a group may be only a fragment of its pathway.

reaction | equation | compartment | EC | gene rule | PMID
Oxoglutarate dehydrogenase (dihydrolipoamide S-succinyltransferase) | CoA + S Succinyldihydrolipoamide -> Succinyl-CoA + Dihydrolipoamide | cytosol | 2.3.1.61 | WP_046561007.1 | -
Succinyl-CoA synthetase (ADP-forming) | ATP + CoA + Succinate <-> ADP + Phosphate + Succinyl-CoA | cytosol | 6.2.1.5 | WP_046561008.1 and WP_046561009.1 | -
Fumarase | Fumarate + H2O <-> L-Malate | cytosol | 4.2.1.2 | WP_046560940.1 or WP_046562269.1 | -
Malate dehydrogenase | L-Malate + NAD+ <-> H+ + NADH + Oxaloacetate | cytosol | 1.1.1.37 | WP_046560366.1 | -
Citrate synthase | Acetyl-CoA + H2O + Oxaloacetate -> Citrate + CoA + H+ | cytosol | 2.3.3.3 | WP_046561001.1 | -
Aconitase | Citrate <-> Isocitrate | cytosol | 4.2.1.3 | WP_046560574.1 or WP_046561310.1 | -
Aconitase (half-reaction B, Isocitrate hydro-lyase) | Cis-Aconitate + H2O <-> Isocitrate | cytosol | 4.2.1.3 | WP_046560574.1 or WP_046561310.1 | -
Isocitrate dehydrogenase (NADP) | Isocitrate + NADP+ <-> 2-Oxoglutarate + CO2 + NADPH | cytosol | 1.1.1.42 | WP_046561268.1 | -
2-Oxogluterate dehydrogenase | 2-Oxoglutarate + CoA + NAD+ -> CO2 + NADH + Succinyl-CoA | cytosol | 2.3.1.61 | WP_046561006.1 and WP_046561007.1 and WP_046561665.1 | -
Aconitase (half-reaction A, Citrate hydro-lyase) | Citrate <-> Cis-Aconitate + H2O | cytosol | 4.2.1.3 | WP_046560574.1 or WP_046561310.1 | -
Citrate lyase | Citrate -> Acetate + Oxaloacetate | cytosol | 4.1.3.6 | - | -
Succinate dehydrogenase | FADH2 + Fumarate -> FAD + Succinate | cytosol | 1.3.5.1 | WP_046561002.1 and WP_046561004.1 and WP_046561005.1 and WP_052735201.1 | -